TRNA-queuosine biosynthesis in Sphingobium chungbukense

Class: tRNA modification. Proteins placed by automatic annotation (unreviewed entries).

Member: preQ1 synthase (EC 1.7.1.13). Genes: queF (YP76_04080, A0A0M3B036)
  7-aminomethyl-7-carbaguanine + 2 NADP(+) = 7-cyano-7-carbaguanine + 2 NADPH + 3 H(+) [RHEA:13409]
Member: tRNA-guanosine(34) preQ1 transglycosylase (EC 2.4.2.29). Genes: tgt (YP76_09610, A0A0M3APU6)
  7-aminomethyl-7-carbaguanine + guanosine(34) in tRNA = 7-aminomethyl-7-carbaguanosine(34) in tRNA + guanine [RHEA:24104]
Member: S-adenosylmethionine:tRNA ribosyltransferase-isomerase (EC 2.4.99.17). Genes: queA (YP76_16035, A0A0M3ALT9)
  7-aminomethyl-7-carbaguanosine(34) in tRNA + S-adenosyl-L-methionine = epoxyqueuosine(34) in tRNA + adenine + L-methionine + 2 H(+) [RHEA:32155]
Member: epoxyqueuosine reductase (EC 1.17.99.6). Genes: queG (YP76_03590, A0A0M3AYZ2)
  epoxyqueuosine(34) in tRNA + AH2 = queuosine(34) in tRNA + A + H2O [RHEA:32159]
